NAD biosynthesis in Natronoglycomyces albus DSM 106290

Genome GCF_016925535.1 (Actinomycetota); 6 of 9 orthologous groups present.

- NadB, Aspartate oxidase (COG0029; EC 1.4.3.16): JQS30_RS15470 (WP_246497949.1, 573 aa)
  L-aspartate + O2 = iminosuccinate + H2O2
- NadA, Quinolinate synthase (COG0379; EC 2.5.1.72): JQS30_RS05845 (WP_213172433.1, 388 aa)
  iminosuccinate + dihydroxyacetone phosphate = quinolinate + phosphate + 2 H2O + H(+)
- NadC, Nicotinate-nucleotide pyrophosphorylase (COG0157; EC 2.4.2.19): JQS30_RS15465 (WP_213171135.1, 305 aa)
  nicotinate beta-D-ribonucleotide + CO2 + diphosphate = quinolinate + 5-phospho-alpha-D-ribose 1-diphosphate + 2 H(+)
- PncB, Nicotinate phosphoribosyltransferase (COG1488; EC 6.3.4.21): JQS30_RS02995 (WP_213171918.1, 430 aa)
  5-phospho-alpha-D-ribose 1-diphosphate + nicotinate + ATP + H2O = nicotinate beta-D-ribonucleotide + ADP + phosphate + diphosphate
- NadD, Nicotinate mononucleotide adenylyltransferase (COG1057; EC 2.7.7.18): JQS30_RS11940 (WP_213170484.1, 206 aa)
  nicotinate beta-D-ribonucleotide + ATP + H(+) = deamido-NAD(+) + diphosphate
- NadE, NAD+ synthase (COG0171; EC 6.3.1.5): JQS30_RS05900 (WP_213172443.1, 587 aa)
  deamido-NAD(+) + NH4(+) + ATP = AMP + diphosphate + NAD(+) + H(+)
Not found in this genome: NadR (COG1056), PncC (COG1546), NadR3 (COG3172)
